EMBL GEMs Buchnera aphidicola str G002 Myzus persicae: Glycolysis / Gluconeogenesis
Organism: Buchnera aphidicola str G002 Myzus persicae
11 reactions and 13 genes.
The model file names no subsystems; reactions are grouped by the subsystem or pathway that their identifiers have in BiGG, VMH, KEGG or MetaCyc, so a group may be only a fragment of its pathway.

1. Enolase (ENO), EC 4.2.1.11
   D-Glycerate 2-phosphate ⇌ H2O + Phosphoenolpyruvate  (cytosol)
   Genes: WP_025369043.1

2. Pyruvate kinase (PYK), EC 2.7.1.40
   ADP + H+ + Phosphoenolpyruvate → ATP + Pyruvate  (cytosol)
   Genes: WP_025368956.1

3. Pyruvate dehydrogenase (PDH), EC 2.3.1.12
   CoA + NAD+ + Pyruvate → Acetyl-CoA + CO2 + NADH  (cytosol)
   Genes: WP_025368851.1 and WP_025404221.1 and WP_075629951.1

4. Hexokinase (D-glucose:ATP) (HEX1), EC 2.7.1.2
   ATP + D-Glucose → ADP + D-Glucose 6-phosphate + H+  (cytosol)

5. Glucose-6-phosphate isomerase (PGI), EC 5.3.1.9
   D-Glucose 6-phosphate ⇌ D-Fructose 6-phosphate  (cytosol)
   Genes: WP_025369189.1

6. Phosphofructokinase (PFK), EC 2.7.1.11
   ATP + D-Fructose 6-phosphate → ADP + D-Fructose 1,6-bisphosphate + H+  (cytosol)
   Genes: WP_025368944.1

7. Fructose-bisphosphate aldolase (FBA), EC 4.1.2.13
   D-Fructose 1,6-bisphosphate ⇌ Dihydroxyacetone phosphate + Glyceraldehyde 3-phosphate  (cytosol)
   Genes: WP_025369077.1

8. Triose-phosphate isomerase (TPI), EC 5.3.1.1
   Dihydroxyacetone phosphate ⇌ Glyceraldehyde 3-phosphate  (cytosol)
   Genes: WP_044006132.1

9. Glyceraldehyde-3-phosphate dehydrogenase (GAPD), EC 1.2.1.59
   Glyceraldehyde 3-phosphate + NAD+ + Phosphate ⇌ 3-Phospho-D-glyceroyl phosphate + H+ + NADH  (cytosol)
   Genes: WP_025368936.1

10. Phosphoglycerate kinase (PGK), EC 2.7.2.3
   3-Phospho-D-glycerate + ATP ⇌ 3-Phospho-D-glyceroyl phosphate + ADP  (cytosol)
   Genes: WP_025369076.1

11. Phosphoglycerate mutase (PGM), EC 5.4.2.12
   D-Glycerate 2-phosphate ⇌ 3-Phospho-D-glycerate  (cytosol)
   Genes: WP_025368943.1 or WP_044006118.1

Genes: WP_025369043.1, WP_025369077.1, WP_025368936.1, WP_025368851.1, WP_025404221.1, WP_075629951.1, WP_025368944.1, WP_025369189.1, WP_025369076.1, WP_025368943.1, WP_044006118.1, WP_025368956.1, WP_044006132.1